# Citrate cycle (TCA cycle) - Clostridium butyricum
KEGG pathway cbut00020
Organism: Clostridium butyricum (Prokaryotes > Bacteria > Clostridia > Clostridium)
Projected from a reference pathway through KEGG orthologs, so not all of it need apply to this organism.
Class: Metabolism > Carbohydrate metabolism

The citrate cycle (TCA cycle, Krebs cycle) is an important aerobic pathway for the final steps of the oxidation of carbohydrates and fatty acids. The cycle starts with acetyl-CoA, the activated form of acetate, derived from glycolysis and pyruvate oxidation for carbohydrates and from beta oxidation of fatty acids. The two-carbon acetyl group in acetyl-CoA is transferred to the four-carbon compound of oxaloacetate to form the six-carbon compound of citrate. In a series of reactions two carbons in citrate are oxidized to CO2 and the reaction pathway supplies NADH for use in the oxidative phosphorylation and other metabolic processes. The pathway also supplies important precursor metabolites including 2-oxoglutarate. At the end of the cycle the remaining four-carbon part is transformed back to oxaloacetate. According to the genome sequence data, many organisms seem to lack genes for the full cycle, but contain genes for specific segments.

Reactions
- Isocitrate <=> Oxalosuccinate. Isocitrate + NADP+ <=> Oxalosuccinate + NADPH + H+ (R01899, EC 1.1.1.42). Catalysed by isocitrate dehydrogenase: ATN24_06375.
- Oxalosuccinate <=> 2-Oxoglutarate. Oxalosuccinate <=> 2-Oxoglutarate + CO2 (R00268, EC 1.1.1.42). Catalysed by isocitrate dehydrogenase: ATN24_06375.
- Fumarate <=> (S)-Malate. (S)-Malate <=> Fumarate + H2O (R01082, EC 4.2.1.2). Catalysed by fumarate hydratase subunit alpha: ATN24_02615; fumarate hydratase subunit beta: ATN24_02620.
- Pyruvate <=> Acetyl-CoA. 2 Reduced ferredoxin + Acetyl-CoA + CO2 + 2 H+ <=> 2 Oxidized ferredoxin + Pyruvate + CoA (R01196, EC 1.2.7.1). Catalysed by pyruvate-ferredoxin/flavodoxin oxidoreductase: ATN24_10270, ATN24_04800, ATN24_11390.
- Pyruvate => Oxaloacetate. ATP + Pyruvate + HCO3- <=> ADP + Orthophosphate + Oxaloacetate (R00344, EC 6.4.1.1). Catalysed by pyruvate carboxylase: ATN24_13310.

Modules complete in this genome
- Pyruvate oxidation, pyruvate => acetyl-CoA (M00307)
